Phospholipid metabolism in Buttiauxella agrestis ATCC 33320

Class: Lipid metabolism. Proteins placed by automatic annotation (unreviewed entries).

Member: acyl phosphate:glycerol-3-phosphate acyltransferase (EC 2.3.1.275). Genes: plsY (GBAG_0493, A0A085GK01)
  an acyl phosphate + sn-glycerol 3-phosphate = a 1-acyl-sn-glycero-3-phosphate + phosphate [RHEA:34075]
Member: phosphate acyltransferase (EC 2.3.1.274). Genes: plsX (GBAG_1459, A0A085GH88)
  a fatty acyl-[ACP] + phosphate = an acyl phosphate + holo-[ACP] [RHEA:42292]
